L-serine biosynthesis in Cavia porcellus

Class: Amino-acid biosynthesis. Proteins placed by automatic annotation (unreviewed entries).

Sub-pathway: L-serine from 3-phospho-D-glycerate
Step 1 of 3: phosphoglycerate dehydrogenase (EC 1.1.1.95). Genes: Phgdh (H0V8G4)
  (2R)-3-phosphoglycerate + NAD(+) = 3-phosphooxypyruvate + NADH + H(+) [RHEA:12641]
Step 2 of 3: phosphoserine transaminase (EC 2.6.1.52). Genes: Psat1 (A0A286XN71)
  O-phospho-L-serine + 2-oxoglutarate = 3-phosphooxypyruvate + L-glutamate [RHEA:14329]
Step 3 of 3: phosphoserine phosphatase (EC 3.1.3.3). Genes: Psph (A0A286XRP4)
  O-phospho-L-serine + H2O = L-serine + phosphate [RHEA:21208]
  O-phospho-D-serine + H2O = D-serine + phosphate [RHEA:24873]
